A KEGG organism pathway
Organism: Streptomyces liangshanensis (Prokaryotes > Bacteria > Actinomycetota > Streptomyces)
Genes are placed on KEGG's reference pathway by orthology. The organism may not use every step.

## Reactions
* OPC8-CoA => trans-2-Enoyl-OPC8-CoA. OPC8-CoA + FAD <=> trans-2-Enoyl-OPC8-CoA + FADH2 (R07888, EC 1.3.3.6). Catalysed by acyl-CoA oxidase: HA039_14535.
* 3-Oxo-OPC8-CoA => OPC6-CoA. OPC6-CoA + Acetyl-CoA <=> CoA + 3-Oxo-OPC8-CoA (R07891, EC 2.3.1.16). Catalysed by acetyl-CoA acyltransferase: HA039_07000.
* OPC6-CoA => trans-2-Enoyl-OPC6-CoA. OPC6-CoA + FAD <=> trans-2-Enoyl-OPC6-CoA + FADH2 (R07892, EC 1.3.3.6). Catalysed by acyl-CoA oxidase: HA039_14535.
* 3-Oxo-OPC6-CoA => OPC4-CoA. OPC4-CoA + Acetyl-CoA <=> CoA + 3-Oxo-OPC6-CoA (R07895, EC 2.3.1.16). Catalysed by acetyl-CoA acyltransferase: HA039_07000.
* OPC4-CoA => trans-2-Enoyl-OPC4-CoA. OPC4-CoA + FAD <=> trans-2-Enoyl-OPC4-CoA + FADH2 (R07896, EC 1.3.3.6). Catalysed by acyl-CoA oxidase: HA039_14535.
* 3-Oxo-OPC4-CoA => (+)-7-Isojasmonic acid CoA. (+)-7-Isojasmonic acid CoA + Acetyl-CoA <=> CoA + 3-Oxo-OPC4-CoA (R07899, EC 2.3.1.16). Catalysed by acetyl-CoA acyltransferase: HA039_07000.

This pathway is alpha-Linolenic acid metabolism - Streptomyces liangshanensis.
KEGG pathway slia00592
Class: Metabolism > Lipid metabolism
